gluconeogenesis II (Methanobacterium thermoautotrophicum) in Scytosiphon promiscuus
Subsystem of fwgem Scytosiphon promiscuus MALE, a genome-scale metabolic model of Scytosiphon promiscuus. It holds 9 reactions and 36 genes.

reaction | equation | compartment | EC | gene rule | PMID
2-Phospho-D-glycerate hydro-lyase | 2-phospho-D-glycerate <=> phosphoenolpyruvate + H2O | cytosol | - | (S_promiscuus_M_contig13_2275_1) or (S_promiscuus_M_contig4_12123_1) or (S_promiscuus_M_contig14_2866_1) | -
PEP carboxylase | phosphoenolpyruvate + hydrogencarbonate => phosphate + oxaloacetate | cytosol | - | (S_promiscuus_M_contig48_14078_1) or (S_promiscuus_M_contig7_17017_1) | -
ATP:pyruvate O2-phosphotransferase | H+ + phosphoenolpyruvate + ADP => pyruvate + ATP | cytosol | - | (S_promiscuus_M_contig14_2867_1) or (S_promiscuus_M_contig5_14930_1) or (S_promiscuus_M_contig3_9101_1) or (S_promiscuus_M_contig42_13280_1) | -
Pyruvate:carbon-dioxide ligase (ADP-forming) | pyruvate + hydrogencarbonate + ATP => H+ + oxaloacetate + ADP + phosphate | cytosol | - | S_promiscuus_M_contig31_9965_1 | -
phosphoglycerate mutase | 2-phospho-D-glycerate <=> 3-phospho-D-glycerate | cytosol | - | S_promiscuus_M_contig9_19121_1 | -
1,6-Diphosphofructose aldolase | β-D-fructofuranose 1,6-bisphosphate <=> D-glyceraldehyde 3-phosphate + glycerone phosphate | cytosol | - | (S_promiscuus_M_contig4_12542_1) or (S_promiscuus_M_contig16_3410_1) or (S_promiscuus_M_contig56_15638_1) or (S_promiscuus_M_contig9_18998_1) or (S_promiscuus_M_contig11_1594_1) or (S_promiscuus_M_contig7_17065_1) or (S_promiscuus_M_contig2_5274_1) or (S_promiscuus_M_contig48_14054_1) or (S_promiscuus_M_contig6_15980_1) or (S_promiscuus_M_contig56_15638_1 and S_promiscuus_M_contig56_15637_1) | -
D-Glyceraldehyde-3-phosphate ketol-isomerase | D-glyceraldehyde 3-phosphate <=> glycerone phosphate | cytosol | - | (S_promiscuus_M_contig31_9842_1) or (S_promiscuus_M_contig65_16864_1) or (S_promiscuus_M_contig22_6542_1) | -
beta-D-Glucose 6-phosphate ketol-isomerase | α-D-glucose 6-phosphate <=> β-D-fructofuranose 6-phosphate | cytosol | - | (S_promiscuus_M_contig46_13898_1) or (S_promiscuus_M_contig12_1845_1) or (S_promiscuus_M_contig18_4293_1) or (S_promiscuus_M_contig46_13898_1 and S_promiscuus_M_contig12_1845_1) | -
carbonate dehydratase | hydrogencarbonate + H+ <=> CO2 + H2O | cytosol | - | (S_promiscuus_M_contig3_9183_1) or (S_promiscuus_M_contig31_9958_1) or (S_promiscuus_M_contig13_2468_1) or (S_promiscuus_M_contig19_4367_1) or (S_promiscuus_M_contig13_2471_1 and S_promiscuus_M_contig13_2473_1 and S_promiscuus_M_contig34_10573_1) or (S_promiscuus_M_contig3_9183_1 and S_promiscuus_M_contig19_4367_1) or (S_promiscuus_M_contig3_8716_1) or (S_promiscuus_M_contig13_2471_1 and S_promiscuus_M_contig13_2473_1 and S_promiscuus_M_contig13_2468_1 and S_promiscuus_M_contig34_10573_1) or (S_promiscuus_M_contig9_19072_1) | -